Pathway: Glyoxylate and dicarboxylate metabolism - Aeromicrobium wangtongii
KEGG pathway awn00630
Organism: Aeromicrobium wangtongii (Prokaryotes > Bacteria > Actinomycetota > Aeromicrobium)
Genes are placed on KEGG's reference pathway by orthology. The organism may not use every step.
Class: Metabolism > Carbohydrate metabolism

## Ethylmalonyl pathway (module M00373, partly present)
(1) Acetyl-CoA => Acetoacetyl-CoA. 2 Acetyl-CoA <=> CoA + Acetoacetyl-CoA (R00238, EC 2.3.1.9). Catalysed by acetyl-CoA C-acetyltransferase: NQV15_05180, NQV15_08300, NQV15_13015, NQV15_16220, NQV15_16770, NQV15_16855, NQV15_16860, NQV15_17165, NQV15_17695.
(2) Acetoacetyl-CoA => (R)-3-Hydroxybutanoyl-CoA. Reaction R01977. No gene is listed for this step.
(3) (R)-3-Hydroxybutanoyl-CoA => Crotonoyl-CoA. Reaction R03027. No gene is listed for this step.
(4) Crotonoyl-CoA => (2S)-Ethylmalonyl-CoA. Reaction R09291. No gene is listed for this step.
(5) (2S)-Ethylmalonyl-CoA <=> (2R)-Ethylmalonyl-CoA (R09979, EC 5.1.99.1). Catalysed by methylmalonyl-CoA/ethylmalonyl-CoA epimerase: mce (NQV15_13020).
(6) (2R)-Ethylmalonyl-CoA <=> (2S)-Methylsuccinyl-CoA (R09292, EC 5.4.99.63). Catalysed by ethylmalonyl-CoA mutase: NQV15_13080.
(7) (2S)-Methylsuccinyl-CoA => 2-Methylfumaryl-CoA. Reaction R09293. No gene is listed for this step.
(8) 2-Methylfumaryl-CoA => L-erythro-3-Methylmalyl-CoA. L-erythro-3-Methylmalyl-CoA <=> 2-Methylfumaryl-CoA + H2O (R05076, EC 4.2.1.148). Catalysed by 2-methylfumaryl-CoA hydratase: NQV15_13930.
(9) L-erythro-3-Methylmalyl-CoA => Propanoyl-CoA + Glyoxylate. Propanoyl-CoA + Glyoxylate <=> L-erythro-3-Methylmalyl-CoA (R00934, EC 4.1.3.24). Catalysed by malyl-CoA/(S)-citramalyl-CoA lyase: NQV15_05020.
(10) Glyoxylate <=> L-Malyl-CoA. L-Malyl-CoA <=> Acetyl-CoA + Glyoxylate (R00473, EC 4.1.3.24). Catalysed by malyl-CoA/(S)-citramalyl-CoA lyase: NQV15_05020.
(11) L-Malyl-CoA => (S)-Malate. Reaction R10612. No gene is listed for this step.
(12) From the product of step 9: Propanoyl-CoA => (S)-Methylmalonyl-CoA. ATP + Propanoyl-CoA + HCO3- <=> ADP + Orthophosphate + (S)-Methylmalonyl-CoA (R01859, EC 6.4.1.3). Catalysed by acetyl-CoA/propionyl-CoA/long-chain acyl-CoA carboxylase, biotin carboxylase, biotin carboxyl carrier protein: NQV15_00345, NQV15_14235; acetyl-CoA/propionyl-CoA carboxylase carboxyl transferase subunit: NQV15_05230; propionyl-CoA/long-chain acyl-CoA carboxylase carboxyl transferase subunit: NQV15_14120.
(13) (S)-Methylmalonyl-CoA => (R)-Methylmalonyl-CoA. (R)-Methylmalonyl-CoA <=> (S)-Methylmalonyl-CoA (R02765, EC 5.1.99.1). Catalysed by methylmalonyl-CoA/ethylmalonyl-CoA epimerase: mce.
(14) (R)-Methylmalonyl-CoA <=> Succinyl-CoA (R00833, EC 5.4.99.2). Catalysed by methylmalonyl-CoA mutase: NQV15_02955, scpA (NQV15_02960); methylmalonyl-CoA mutase, C-terminal domain: NQV15_14620.

## Glyoxylate cycle (module M00012, partly present)
(1) Acetyl-CoA + Oxaloacetate <=> Citrate. Citrate + CoA <=> Acetyl-CoA + H2O + Oxaloacetate (R00351, EC 2.3.3.1). Catalysed by citrate synthase: NQV15_02980, NQV15_14930.
(2) Citrate <=> cis-Aconitate. Citrate <=> cis-Aconitate + H2O (R01325, EC 4.2.1.3). Catalysed by aconitate hydratase: NQV15_07825.
(3) cis-Aconitate <=> Isocitrate. Isocitrate <=> cis-Aconitate + H2O (R01900, EC 4.2.1.3). Catalysed by aconitate hydratase: NQV15_07825.
(4) Isocitrate => Glyoxylate. Reaction R00479. No gene is listed for this step.
(5) Acetyl-CoA + Glyoxylate => (S)-Malate. (S)-Malate + CoA <=> Acetyl-CoA + H2O + Glyoxylate (R00472, EC 2.3.3.9). Catalysed by malate synthase: NQV15_03815. Alternatively: Reaction R00473 (NQV15_05020), as in step 10 of module M00373. Then: L-Malyl-CoA + H2O <=> (S)-Malate + CoA (R10612). No gene is listed for this reaction.
(6) (S)-Malate <=> Oxaloacetate. (S)-Malate + NAD+ <=> Oxaloacetate + NADH + H+ (R00342, EC 1.1.1.37). Catalysed by malate dehydrogenase: NQV15_14565.

## Further reactions
2-Phosphoglycolate => Glycolate. 2-Phosphoglycolate + H2O <=> Glycolate + Orthophosphate (R01334, EC 3.1.3.18). Catalysed by phosphoglycolate phosphatase: NQV15_17290.
Glycolate + Oxygen <=> Glyoxylate + Hydrogen peroxide (R00475, EC 1.1.3.15). Catalysed by glycolate dehydrogenase FAD-linked subunit: NQV15_03805.
Hydrogen peroxide => Oxygen. 2 Hydrogen peroxide <=> Oxygen + 2 H2O (R00009, EC 1.11.1.6). Catalysed by catalase: NQV15_15415.
Glycine => L-Serine. 5,10-Methylenetetrahydrofolate + Glycine + H2O <=> Tetrahydrofolate + L-Serine (R00945, EC 2.1.2.1). Catalysed by glycine hydroxymethyltransferase: NQV15_00130.
Glycine => Ammonia. Glycine + Tetrahydrofolate + NAD+ <=> 5,10-Methylenetetrahydrofolate + Ammonia + CO2 + NADH + H+ (R01221, EC 1.4.1.27). Catalysed by glycine cleavage system P protein (glycine dehydrogenase): gcvP (NQV15_09755); dihydrolipoyl dehydrogenase: lpdA (NQV15_06665); glycine cleavage system T protein (aminomethyltransferase): gcvT (NQV15_06685); glycine cleavage system H protein: gcvH (NQV15_09780).
2-Oxoglutarate + Glyoxylate => 2-Hydroxy-3-oxoadipate. 2-Hydroxy-3-oxoadipate + CO2 <=> 2-Oxoglutarate + Glyoxylate (R00474, EC 2.2.1.5). Catalysed by multifunctional 2-oxoglutarate metabolism enzyme: NQV15_13280.
Glycolate => Glyoxylate. Glycolate + Acceptor <=> Glyoxylate + Reduced acceptor (R00476, EC 1.1.99.14). Catalysed by glycolate dehydrogenase FAD-linked subunit: NQV15_03805.
L-Glutamate => L-Glutamine. ATP + L-Glutamate + Ammonia <=> ADP + Orthophosphate + L-Glutamine (R00253, EC 6.3.1.2). Catalysed by glutamine synthetase: NQV15_02025, glnA (NQV15_06370), glnA (NQV15_06600), NQV15_07850.
Hydroxypyruvate <=> 2-Hydroxy-3-oxopropanoate (R01394, EC 5.3.1.22). Catalysed by hydroxypyruvate isomerase: NQV15_05415.
D-Glycerate => 2-Phospho-D-glycerate. D-Glycerate + ATP <=> 2-Phospho-D-glycerate + ADP (R08572, EC 2.7.1.165). Catalysed by glycerate 2-kinase: NQV15_06720.
Acetate => Acetyl-CoA. ATP + Acetate + CoA <=> AMP + Diphosphate + Acetyl-CoA (R00235, EC 6.2.1.1). Catalysed by acetyl-CoA synthetase: acs (NQV15_01305), NQV15_08760.
N-Formylderivatives => Formate. 10-Formyltetrahydrofolate + H2O <=> Formate + Tetrahydrofolate (R00944, EC 3.5.1.10). Catalysed by formyltetrahydrofolate deformylase: purU (NQV15_00810).

## Modules complete in this genome
Glycine cleavage system (M00621)
